Organism: Planobispora longispora. Proteins placed by automatic annotation (unreviewed entries).

Sub-pathway: 1-deoxy-D-xylulose 5-phosphate from D-glyceraldehyde 3-phosphate and pyruvate
Step 1 of 1: 1-deoxy-D-xylulose-5-phosphate synthase (EC 2.2.1.7). Genes: dxs2 (Plo01_30480, A0A8J3RKI4), dxs (Plo01_72820, A0A8J3W9J2)
  D-glyceraldehyde 3-phosphate + pyruvate + H(+) = 1-deoxy-D-xylulose 5-phosphate + CO2 [RHEA:12605]

Pathway: 1-deoxy-D-xylulose 5-phosphate biosynthesis (metabolic intermediate biosynthesis) in Planobispora longispora.
